A KEGG organism pathway
Organism: Desulfoscipio gibsoniae (Prokaryotes > Bacteria > Clostridia > Desulfoscipio)
Projected from a reference pathway through KEGG orthologs, so not all of it need apply to this organism.

Reaction sequence 1 (genes listed for only part of it)
1. Acetyl-CoA + Oxaloacetate <=> Citrate. Citrate + CoA <=> Acetyl-CoA + H2O + Oxaloacetate (R00351, EC 2.3.3.1, 2.3.3.5). Catalysed by citrate synthase: Desgi_2412.
2. Citrate <=> Isocitrate. Citrate <=> cis-Aconitate + H2O (R01325, EC 4.2.1.3). Catalysed by aconitate hydratase: Desgi_1576. Then: Isocitrate <=> cis-Aconitate + H2O (R01900, EC 4.2.1.3). Catalysed by aconitate hydratase: Desgi_1576. Alternatively: Citrate <=> Isocitrate (R01324, EC 4.2.1.3). Catalysed by aconitate hydratase: Desgi_1576.
3. Isocitrate => 2-Oxoglutarate. Isocitrate + NADP+ <=> Oxalosuccinate + NADPH + H+ (R01899, EC 1.1.1.42). Catalysed by isocitrate dehydrogenase: Desgi_4665. Then: Oxalosuccinate <=> 2-Oxoglutarate + CO2 (R00268, EC 1.1.1.42). Catalysed by isocitrate dehydrogenase: Desgi_4665. Alternatively: Isocitrate + NADP+ <=> 2-Oxoglutarate + CO2 + NADPH + H+ (R00267, EC 1.1.1.42). Catalysed by isocitrate dehydrogenase: Desgi_4665.
4. 2-Oxoglutarate + Enzyme N6-(lipoyl)lysine => [Dihydrolipoyllysine-residue succinyltransferase] S-succinyldihydrolipoyllysine. Reaction R00621 then R03316 or R01700. No gene is listed for this step.
5. [Dihydrolipoyllysine-residue succinyltransferase] S-succinyldihydrolipoyllysine <=> Succinyl-CoA + Enzyme N6-(dihydrolipoyl)lysine. Reaction R02570. No gene is listed for this step.
6. Enzyme N6-(dihydrolipoyl)lysine <=> Enzyme N6-(lipoyl)lysine. Reaction R07618. No gene is listed for this step.
- Alternative to steps 4-5: 2-Oxoglutarate <=> Succinyl-CoA. 2 Reduced ferredoxin + Succinyl-CoA + CO2 + 2 H+ <=> 2 Oxidized ferredoxin + 2-Oxoglutarate + CoA (R01197, EC 1.2.7.11, 1.2.7.3). Catalysed by 2-oxoglutarate/2-oxoacid ferredoxin oxidoreductase subunit alpha: Desgi_2587, Desgi_3043, Desgi_0085; 2-oxoglutarate/2-oxoacid ferredoxin oxidoreductase subunit beta: Desgi_0086, Desgi_2586, Desgi_2095, Desgi_3042; 2-oxoglutarate ferredoxin oxidoreductase subunit delta: Desgi_0088, Desgi_2588, Desgi_3044; 2-oxoglutarate ferredoxin oxidoreductase subunit gamma: Desgi_0087, Desgi_2585, Desgi_3041.
7. Succinyl-CoA <=> Succinate. ATP + Succinate + CoA <=> ADP + Orthophosphate + Succinyl-CoA (R00405, EC 6.2.1.5). Catalysed by succinyl-CoA synthetase alpha subunit: Desgi_1955; succinyl-CoA synthetase beta subunit: Desgi_1954.
8. Succinate <=> Fumarate. Quinone + Succinate <=> Hydroquinone + Fumarate (R02164, EC 1.3.5.1). Catalysed by succinate dehydrogenase flavoprotein subunit: Desgi_3997; succinate dehydrogenase flavoprotein subunit: Desgi_0080; succinate dehydrogenase iron-sulfur subunit: Desgi_0079; succinate dehydrogenase cytochrome b subunit: Desgi_0077; succinate dehydrogenase membrane anchor subunit: Desgi_0078; succinate dehydrogenase iron-sulfur subunit: Desgi_3998; succinate dehydrogenase subunit C: Desgi_3996.
9. Fumarate <=> (S)-Malate. (S)-Malate <=> Fumarate + H2O (R01082, EC 4.2.1.2). Catalysed by fumarate hydratase subunit alpha: Desgi_1952, Desgi_0075; fumarate hydratase subunit beta: Desgi_1953.
10. (S)-Malate <=> Oxaloacetate. (S)-Malate + NAD+ <=> Oxaloacetate + NADH + H+ (R00342, EC 1.1.1.37). Catalysed by malate dehydrogenase: Desgi_1960.

Further reactions
- Pyruvate <=> Acetyl-CoA. 2 Reduced ferredoxin + Acetyl-CoA + CO2 + 2 H+ <=> 2 Oxidized ferredoxin + Pyruvate + CoA (R01196, EC 1.2.7.1, 1.2.7.11). Catalysed by pyruvate ferredoxin oxidoreductase alpha subunit: Desgi_1127; pyruvate ferredoxin oxidoreductase gamma subunit: Desgi_1125; 2-oxoglutarate/2-oxoacid ferredoxin oxidoreductase subunit alpha: Desgi_2587, Desgi_3043, Desgi_0085; 2-oxoglutarate/2-oxoacid ferredoxin oxidoreductase subunit beta: Desgi_0086, Desgi_2586, Desgi_2095, Desgi_3042.
- [Dihydrolipoyllysine-residue acetyltransferase] S-acetyldihydrolipoyllysine <=> Acetyl-CoA + Enzyme N6-(dihydrolipoyl)lysine. Acetyl-CoA + Enzyme N6-(dihydrolipoyl)lysine <=> CoA + [Dihydrolipoyllysine-residue acetyltransferase] S-acetyldihydrolipoyllysine (R02569, EC 2.3.1.12). Catalysed by pyruvate dehydrogenase E2 component (dihydrolipoyllysine-residue acetyltransferase): Desgi_4178.
- Oxaloacetate => Phosphoenolpyruvate. ATP + Oxaloacetate <=> ADP + Phosphoenolpyruvate + CO2 (R00341, EC 4.1.1.49). Catalysed by phosphoenolpyruvate carboxykinase (ATP): Desgi_2333.
- Pyruvate => Oxaloacetate. ATP + Pyruvate + HCO3- <=> ADP + Orthophosphate + Oxaloacetate (R00344, EC 6.4.1.1). Catalysed by pyruvate carboxylase subunit B: Desgi_1961.

Compounds on the reference map, across all species
Pyruvate; Acetyl-CoA; 2-Oxoglutarate; Oxaloacetate; Succinate; Thiamin diphosphate; Phosphoenolpyruvate; Succinyl-CoA; Fumarate; (S)-Malate; Citrate; Isocitrate; cis-Aconitate; 2-(alpha-Hydroxyethyl)thiamine diphosphate; Oxalosuccinate; 3-Carboxy-1-hydroxypropyl-ThPP; Enzyme N6-(lipoyl)lysine; Enzyme N6-(dihydrolipoyl)lysine; [Dihydrolipoyllysine-residue succinyltransferase] S-succinyldihydrolipoyllysine; [Dihydrolipoyllysine-residue acetyltransferase] S-acetyldihydrolipoyllysine

The pathway described above: Citrate cycle (TCA cycle) - Desulfoscipio gibsoniae
KEGG pathway dgi00020
Class: Metabolism > Carbohydrate metabolism

The citrate cycle (TCA cycle, Krebs cycle) is an important aerobic pathway for the final steps of the oxidation of carbohydrates and fatty acids. The cycle starts with acetyl-CoA, the activated form of acetate, derived from glycolysis and pyruvate oxidation for carbohydrates and from beta oxidation of fatty acids. The two-carbon acetyl group in acetyl-CoA is transferred to the four-carbon compound of oxaloacetate to form the six-carbon compound of citrate. In a series of reactions two carbons in citrate are oxidized to CO2 and the reaction pathway supplies NADH for use in the oxidative phosphorylation and other metabolic processes. The pathway also supplies important precursor metabolites including 2-oxoglutarate. At the end of the cycle the remaining four-carbon part is transformed back to oxaloacetate. According to the genome sequence data, many organisms seem to lack genes for the full cycle, but contain genes for specific segments.

Modules complete in this genome
- Citrate cycle, first carbon oxidation, oxaloacetate => 2-oxoglutarate (M00010)
- Citrate cycle, second carbon oxidation, 2-oxoglutarate => oxaloacetate (M00011)
- Gluconeogenesis, oxaloacetate => fructose-6P (M00003)
- Citrate cycle (TCA cycle, Krebs cycle) (M00009)

Related pathways
- Glycolysis / Gluconeogenesis; Fatty acid biosynthesis; Fatty acid degradation; Oxidative phosphorylation; Arginine biosynthesis; Alanine, aspartate and glutamate metabolism; Valine, leucine and isoleucine degradation; Tyrosine metabolism; D-Amino acid metabolism; Glyoxylate and dicarboxylate metabolism
